Thiamine metabolism in Providencia stuartii MRSN 2154
Subsystem of AGORA2 Providencia stuartii MRSN 2154, a genome-scale metabolic model of Providencia stuartii MRSN 2154, version 2.01. It holds 14 reactions and 21 genes.
Reactions are grouped by the subsystem they have in other AGORA2 strains.

1. 4-amino-5-hydroxymethyl-2-methylpyrimidine synthetase
   5-amino-1-(5-phospho-D-ribosyl)imidazole + Water => 4-Amino-5-hydroxymethyl-2-methylpyrimidine + glycolaldehyde + 0.5 O2 + hydrogenphosphate  (cytoplasm)
   Genes: S70_RS08410
   MetaNetX MNXR80464

2. hydroxymethylpyrimidine kinase (ATP), EC 2.7.1.49
   4-Amino-5-hydroxymethyl-2-methylpyrimidine + ATP => 4-Amino-2-methyl-5-phosphomethylpyrimidine + ADP + proton  (cytoplasm)
   Genes: S70_RS01270
   MetaNetX MNXR2985

3. phosphomethylpyrimidine kinase, EC 2.7.4.7
   4-Amino-2-methyl-5-phosphomethylpyrimidine + ATP => 2-Methyl-4-amino-5-hydroxymethylpyrimidine diphosphate + ADP  (cytoplasm)
   Genes: 1157951.4.264_18.peg
   MetaNetX MNXR69768

4. thiamine-phosphate diphosphorylase, EC 2.5.1.3
   2-Methyl-4-amino-5-hydroxymethylpyrimidine diphosphate + 4-Methyl-5-(2-phosphoethyl)-thiazole + proton => Diphosphate + Thiamin monophosphate  (cytoplasm)
   Genes: S70_RS08415
   MetaNetX MNXR55960

5. thiamine-phosphate kinase, EC 2.7.4.16
   ATP + Thiamin monophosphate => ADP + Thiamine diphosphate  (cytoplasm)
   Genes: S70_RS06730 or thiL

6. Thiamine-phosphate diphosphorylase
   2-Methyl-4-amino-5-hydroxymethylpyrimidine diphosphate + 4-Methyl-5-[2-(phosphonooxy)ethyl]-1,3-thiazole-2-carboxylate + 2 proton <=> Carbon dioxide + Diphosphate + Thiamin monophosphate  (cytoplasm)
   Genes: 1157951.4.1707_5.peg

7. 4-amino-2-methyl-5-phosphomethylpyrimidine synthetase
   5-amino-1-(5-phospho-D-ribosyl)imidazole + Water + Nicotinamide adenine dinucleotide => 4-Amino-2-methyl-5-phosphomethylpyrimidine + 2 Formate + 3 proton + Nicotinamide adenine dinucleotide - reduced  (cytoplasm)
   MetaNetX MNXR68362

8. 4-amino-2-methyl-5-phosphomethylpyrimidine synthetase
   5-amino-1-(5-phospho-D-ribosyl)imidazole + S-Adenosyl-L-methionine => 4-Amino-2-methyl-5-phosphomethylpyrimidine + carbon monoxide + 5-Deoxyadenosine + Formate + 2 proton + L-methionine  (cytoplasm)
   Genes: 1157951.4.1706_16.peg

9. tRNA uracil 4-sulfurtransferase
   Adenylyl-[ThiS protein] + S-sulfanylcysteine-[IscS protein] + Nicotinamide adenine dinucleotide phosphate - reduced <=> AMP + HS-[IscS protein] + Nicotinamide adenine dinucleotide phosphate + Thiocarboxy-[ThiS protein]  (cytoplasm)
   Genes: 1157951.4.1361_15.peg

10. Thiazole synthase
   1-deoxy-D-xylulose 5-phosphate + Iminoglycine + Thiocarboxy-[ThiS protein] <=> 2-[(2R,5Z)-2-Carboxy-4-methylthiazol-5(2H)-ylidene]ethyl phosphate + 2 Water + proton + [ThiS protein]  (cytoplasm)
   Genes: 1157951.4.1710.peg

11. thiazole phosphate synthesis
   ATP + L-cysteine + 1-deoxy-D-xylulose 5-phosphate + L-tyrosine => 4-Hydroxy-benzyl alcohol + 4-Methyl-5-(2-phosphoethyl)-thiazole + L-alanine + AMP + Carbon dioxide + Water + proton + Diphosphate  (cytoplasm)
   Genes: S70_RS08420 and unknown genes and S70_RS08430 and (thiS or S70_RS08425)
   MetaNetX MNXR69971

12. thiamine kinase, EC 2.7.1.89
   ATP + Thiamin => ADP + proton + Thiamin monophosphate  (cytoplasm)
   Genes: VQ573_RS08510 or S70_RS01565 or VQ573_RS05995

13. thiaminase, EC 3.5.99.2
   Water + Thiamin => 4-Amino-5-hydroxymethyl-2-methylpyrimidine + 4-Methyl-5-(2-hydroxyethyl)-thiazole + proton  (cytoplasm)
   Genes: nagB or S70_RS15255
   MetaNetX MNXR5106

14. hydroxyethylthiazole kinase, EC 2.7.1.50
   4-Methyl-5-(2-hydroxyethyl)-thiazole + ATP => 4-Methyl-5-(2-phosphoethyl)-thiazole + ADP + proton  (cytoplasm)
   Genes: thiM or S70_RS10450
   MetaNetX MNXR2946